Fatty acid elongation in Mycobacterium talmoniae
Subsystem of 1858794.9 (emmamglass/ProbioticsAndWomensHealth), a genome-scale metabolic model of Mycobacterium talmoniae. It holds 20 reactions and 73 genes.
The model file names no subsystems; reactions are grouped by the subsystem or pathway that their identifiers have in BiGG, VMH, KEGG or MetaCyc, so a group may be only a fragment of its pathway.
Identifiers like mmc:Mmcs_1769 are KEGG genes, often of other species, which seem to stand in for this genome's matching genes.

1. 3-ketoacyl-CoA thiolase, EC 2.3.1.16
   3-Oxododecanoyl-CoA + CoA <-> Acetyl-CoA + Decanoyl-CoA  (cytosol)
   Genes: mmc:Mmcs_1769 or mhib:MHIB_28120 or mrh:MycrhN_3593 or mmin:MMIN_02510 or mid:MIP_01331

2. Acetyl-Coa C-Acyltransferase, Putative / 3-Ketoacyl-Coa Thiolase, Putative, EC 2.3.1.16, 2.3.1.9
   Acetyl-CoA + Butyryl-CoA <-> 3-Oxohexanoyl-CoA + CoA  (cytosol)
   Genes: fre:Franean1_3389 or mmc:Mmcs_1769 or mhib:MHIB_28120 or rop:ROP_45440 or mjd:JDM601_1020 or mnv:MNVI_41040 or mid:MIP_00318 or mter:4434518_01249 or mter:4434518_00863 or sjp:SJA_C1-02090 or mcht:MCHIJ_19690 or mthn:4412656_03009 or mav:MAV_2702 or mmae:MMARE11_48180 or mmin:MMIN_35330 or mjd:JDM601_3370 or mrh:MycrhN_3593 or ntp:CRH09_19100 or thk:CCZ27_15620 or mmal:CKJ54_06920 or mmin:MMIN_19600 or mmin:MMIN_02510 or bhz:ACR54_02418 or abf:AMK58_22500 or mid:MIP_00213 or asd:AS9A_0436 or rcr:NCTC10994_02074 or barc:AOA65_0022 or mid:MIP_01331 or mter:4434518_00742 or mit:OCO_05130 or mabl:MMASJCM_1016 or nno:NONO_c37230

3. 3-Hydroxyacyl-Coa Dehydrogenase (C6:0), EC 1.1.1.211, 1.1.1.35
   NADH + H+ + 3-Oxohexanoyl-CoA <-> NAD + (S)-Hydroxyhexanoyl-CoA  (cytosol)
   Genes: nbr:O3I_003940 or mter:4434518_00743 or cbw:RR42_s3042

4. Enoyl-Coa Hydratase (C6:0), EC 4.2.1.-, 4.2.1.17, 4.2.1.74
   (S)-Hydroxyhexanoyl-CoA <-> H2O + (2E)-Hexenoyl-CoA  (cytosol)
   Genes: mhib:MHIB_29110 or mid:MIP_00251 or mmal:CKJ54_01185 or mkr:MKOR_23170 or nno:NONO_c52150 or mxe:MYXE_13660 or mmc:Mmcs_1771 or mkn:MKAN_11570 or mmal:CKJ54_02520 or mste:MSTE_01477 or nbr:O3I_003940 or mnv:MNVI_19570 or mnv:MNVI_25100 or mia:OCU_17660 or mter:4434518_00743 or mye:AB431_01850 or mmae:MMARE11_45860 or myv:G155_23255 or mxe:MYXE_35850 or mter:4434518_00694 or gru:GCWB2_11655 or mjl:Mjls_2482 or mjd:JDM601_3649 or dex:HWD60_13890 or mter:4434518_01002 or mmi:MMAR_2037 or noz:DMB37_18695 or mter:4434518_03383 or mjd:JDM601_1121 or nca:Noca_0802 or afg:AFULGI_00007660 or mkr:MKOR_38320 or mhad:B586_18890 or fri:FraEuI1c_5280 or sok:D0B54_16600 or mcht:MCHIJ_42380 or mnv:MNVI_33150 or mnv:MNVI_30710

5. 3-ketoacyl-CoA thiolase, EC 2.3.1.155, 2.3.1.16
   3-Oxopalmitoyl-CoA + CoA <-> Acetyl-CoA + Myristoyl-CoA  (cytosol)
   Genes: mmc:Mmcs_1769 or mhib:MHIB_28120 or mrh:MycrhN_3593 or mmin:MMIN_02510 or mid:MIP_01331

6. Acetyl-Coa C-Acyltransferase, Putative / 3-Ketoacyl-Coa Thiolase, Putative, EC 2.3.1.16
   Acetyl-CoA + Hexanoyl-CoA <-> 3-Oxooctanoyl-CoA + CoA  (cytosol)
   Genes: mmc:Mmcs_1769 or mhib:MHIB_28120 or mrh:MycrhN_3593 or mmin:MMIN_02510 or mid:MIP_01331

7. 3-Hydroxyacyl-Coa Dehydrogenase (C8:0), EC 1.1.1.211, 1.1.1.35
   NADH + H+ + 3-Oxooctanoyl-CoA <-> NAD + (S)-Hydroxyoctanoyl-CoA  (cytosol)
   Genes: nbr:O3I_003940 or mter:4434518_00743 or cbw:RR42_s3042

8. Enoyl-Coa Hydratase (C8:0), EC 4.2.1.17, 4.2.1.74
   (S)-Hydroxyoctanoyl-CoA <-> H2O + (2E)-Octenoyl-CoA  (cytosol)
   Genes: mhib:MHIB_29110 or mid:MIP_00251 or mmal:CKJ54_01185 or mkr:MKOR_23170 or nno:NONO_c52150 or mxe:MYXE_13660 or mmc:Mmcs_1771 or mkn:MKAN_11570 or mmal:CKJ54_02520 or mste:MSTE_01477 or nbr:O3I_003940 or mnv:MNVI_19570 or mnv:MNVI_25100 or mia:OCU_17660 or mter:4434518_00743 or mye:AB431_01850 or mmae:MMARE11_45860 or myv:G155_23255 or mxe:MYXE_35850 or mter:4434518_00694 or gru:GCWB2_11655 or mjl:Mjls_2482 or mjd:JDM601_3649 or dex:HWD60_13890 or mter:4434518_01002 or mmi:MMAR_2037 or noz:DMB37_18695 or mter:4434518_03383 or mjd:JDM601_1121 or nca:Noca_0802 or afg:AFULGI_00007660 or mkr:MKOR_38320 or mhad:B586_18890 or fri:FraEuI1c_5280 or sok:D0B54_16600 or mcht:MCHIJ_42380 or mnv:MNVI_33150 or mnv:MNVI_30710

9. 3-ketoacyl-CoA thiolase, EC 2.3.1.16
   3-Oxotetradecanoyl-CoA + CoA <-> Acetyl-CoA + Lauroyl-CoA  (cytosol)
   Genes: mmc:Mmcs_1769 or mhib:MHIB_28120 or mrh:MycrhN_3593 or mmin:MMIN_02510 or mid:MIP_01331

10. 3-ketoacyl-CoA thiolase, EC 2.3.1.16
   3-Oxodecanoyl-CoA + CoA <-> Acetyl-CoA + Octanoyl-CoA  (cytosol)
   Genes: mmc:Mmcs_1769 or mhib:MHIB_28120 or mrh:MycrhN_3593 or mmin:MMIN_02510 or mid:MIP_01331

11. 3-Hydroxyacyl-Coa Dehydrogenase (C12:0), EC 1.1.1.211, 1.1.1.35
   NADH + H+ + 3-Oxododecanoyl-CoA <-> NAD + (S)-3-Hydroxydodecanoyl-CoA  (cytosol)
   Genes: nbr:O3I_003940 or mter:4434518_00743 or cbw:RR42_s3042

12. Enoyl-Coa Hydratase (C12:0), EC 4.2.1.17, 4.2.1.74
   (S)-3-Hydroxydodecanoyl-CoA <-> H2O + (2E)-Dodecenoyl-CoA  (cytosol)
   Genes: mhib:MHIB_29110 or mid:MIP_00251 or mmal:CKJ54_01185 or mkr:MKOR_23170 or nno:NONO_c52150 or mxe:MYXE_13660 or mmc:Mmcs_1771 or mkn:MKAN_11570 or mmal:CKJ54_02520 or mste:MSTE_01477 or nbr:O3I_003940 or mnv:MNVI_19570 or mnv:MNVI_25100 or mia:OCU_17660 or mter:4434518_00743 or mye:AB431_01850 or mmae:MMARE11_45860 or myv:G155_23255 or mxe:MYXE_35850 or mter:4434518_00694 or gru:GCWB2_11655 or mjl:Mjls_2482 or mjd:JDM601_3649 or dex:HWD60_13890 or mter:4434518_01002 or mmi:MMAR_2037 or noz:DMB37_18695 or mter:4434518_03383 or mjd:JDM601_1121 or nca:Noca_0802 or afg:AFULGI_00007660 or mkr:MKOR_38320 or mhad:B586_18890 or fri:FraEuI1c_5280 or sok:D0B54_16600 or mcht:MCHIJ_42380 or mnv:MNVI_33150 or mnv:MNVI_30710

13. 3-Hydroxyacyl-Coa Dehydrogenase (C14:0), EC 1.1.1.211, 1.1.1.35
   NADH + H+ + 3-Oxotetradecanoyl-CoA <-> NAD + (S)-3-Hydroxytetradecanoyl-CoA  (cytosol)
   Genes: nbr:O3I_003940 or mter:4434518_00743 or cbw:RR42_s3042

14. Enoyl-Coa Hydratase (C14:0), EC 4.2.1.17, 4.2.1.74
   (S)-3-Hydroxytetradecanoyl-CoA <-> H2O + (2E)-Tetradecenoyl-CoA  (cytosol)
   Genes: mhib:MHIB_29110 or mid:MIP_00251 or mmal:CKJ54_01185 or mkr:MKOR_23170 or nno:NONO_c52150 or mxe:MYXE_13660 or mmc:Mmcs_1771 or mkn:MKAN_11570 or mmal:CKJ54_02520 or mste:MSTE_01477 or nbr:O3I_003940 or mnv:MNVI_19570 or mnv:MNVI_25100 or mia:OCU_17660 or mter:4434518_00743 or mye:AB431_01850 or mmae:MMARE11_45860 or myv:G155_23255 or mxe:MYXE_35850 or mter:4434518_00694 or gru:GCWB2_11655 or mjl:Mjls_2482 or mjd:JDM601_3649 or dex:HWD60_13890 or mter:4434518_01002 or mmi:MMAR_2037 or noz:DMB37_18695 or mter:4434518_03383 or mjd:JDM601_1121 or nca:Noca_0802 or afg:AFULGI_00007660 or mkr:MKOR_38320 or mhad:B586_18890 or fri:FraEuI1c_5280 or sok:D0B54_16600 or mcht:MCHIJ_42380 or mnv:MNVI_33150 or mnv:MNVI_30710

15. 3-Hydroxyacyl-Coa Dehydrogenase (C16:0), EC 1.1.1.211, 1.1.1.35
   NADH + H+ + 3-Oxopalmitoyl-CoA <-> NAD + (S)-3-Hydroxyhexadecanoyl-CoA  (cytosol)
   Genes: nbr:O3I_003940 or mter:4434518_00743 or cbw:RR42_s3042

16. Enoyl-Coa Hydratase (C16:0), EC 4.2.1.17, 4.2.1.74
   (S)-3-Hydroxyhexadecanoyl-CoA <-> H2O + (2E)-Hexadecenoyl-CoA  (cytosol)
   Genes: mhib:MHIB_29110 or mid:MIP_00251 or mmal:CKJ54_01185 or mkr:MKOR_23170 or nno:NONO_c52150 or mxe:MYXE_13660 or mmc:Mmcs_1771 or mkn:MKAN_11570 or mmal:CKJ54_02520 or mste:MSTE_01477 or nbr:O3I_003940 or mnv:MNVI_19570 or mnv:MNVI_25100 or mia:OCU_17660 or mter:4434518_00743 or mye:AB431_01850 or mmae:MMARE11_45860 or myv:G155_23255 or mxe:MYXE_35850 or mter:4434518_00694 or gru:GCWB2_11655 or mjl:Mjls_2482 or mjd:JDM601_3649 or dex:HWD60_13890 or mter:4434518_01002 or mmi:MMAR_2037 or noz:DMB37_18695 or mter:4434518_03383 or mjd:JDM601_1121 or nca:Noca_0802 or afg:AFULGI_00007660 or mkr:MKOR_38320 or mhad:B586_18890 or fri:FraEuI1c_5280 or sok:D0B54_16600 or mcht:MCHIJ_42380 or mnv:MNVI_33150 or mnv:MNVI_30710

17. 3-Hydroxyacyl-Coa Dehydrogenase (C10:0), EC 1.1.1.211, 1.1.1.35
   NADH + H+ + 3-Oxodecanoyl-CoA <-> NAD + (S)-Hydroxydecanoyl-CoA  (cytosol)
   Genes: cbw:RR42_s3042

18. Enoyl-Coa Hydratase (C10:0), EC 4.2.1.17, 4.2.1.74
   (S)-Hydroxydecanoyl-CoA <-> H2O + (2E)-Decenoyl-CoA  (cytosol)
   Genes: mhib:MHIB_29110 or mid:MIP_00251 or mmal:CKJ54_01185 or mkr:MKOR_23170 or nno:NONO_c52150 or mxe:MYXE_13660 or mmc:Mmcs_1771 or mkn:MKAN_11570 or mmal:CKJ54_02520 or mste:MSTE_01477 or nbr:O3I_003940 or mnv:MNVI_19570 or mnv:MNVI_25100 or mia:OCU_17660 or mter:4434518_00743 or mye:AB431_01850 or mmae:MMARE11_45860 or myv:G155_23255 or mxe:MYXE_35850 or mter:4434518_00694 or gru:GCWB2_11655 or mjl:Mjls_2482 or mjd:JDM601_3649 or dex:HWD60_13890 or mter:4434518_01002 or mmi:MMAR_2037 or noz:DMB37_18695 or mter:4434518_03383 or mjd:JDM601_1121 or nca:Noca_0802 or afg:AFULGI_00007660 or mkr:MKOR_38320 or mhad:B586_18890 or fri:FraEuI1c_5280 or sok:D0B54_16600 or mcht:MCHIJ_42380 or mnv:MNVI_33150 or mnv:MNVI_30710

19. (3S)-3-Hydroxyacyl-CoA hydro-lyase, EC 4.2.1.-, 4.2.1.134, 4.2.1.17
   (S)-3-Hydroxyacyl-CoA <-> H2O + trans-2-Enoyl-CoA  (cytosol)
   Genes: dex:HWD60_13890

20. Palmitoyl-Coa Deacylase, EC 3.1.2.2, 3.1.2.22
   H2O + Palmitoyl-CoA -> CoA + H+ + Palmitate  (cytosol)
   Genes: vbl:L21SP4_01123